Terpenoid backbone biosynthesis in Methanobrevibacter smithii ATCC 35061
Subsystem of AGORA2 Methanobrevibacter smithii ATCC 35061, a genome-scale metabolic model of Methanobrevibacter smithii ATCC 35061, version 2.01. It holds 6 reactions and 2 genes.
Reactions are grouped by the subsystem they have in other AGORA2 strains.

1. geranylgeranyltranstransferase (GGTT), EC 2.5.1.81
   2-trans,6-trans,10-trans-geranylgeranyl diphosphate(3-) + Isopentenyl diphosphate -> all-trans-Pentaprenyl diphosphate + Diphosphate  (cytoplasm)

2. trans-pentaprenyltranstransferase (PPTT), EC 2.5.1.90
   Isopentenyl diphosphate + all-trans-Pentaprenyl diphosphate -> all-trans-Hexaprenyl diphosphate + Diphosphate  (cytoplasm)

3. trans-hexaprenyltranstransferase (HEXTT), EC 2.5.1.30
   all-trans-Hexaprenyl diphosphate + Isopentenyl diphosphate -> all-trans-Heptaprenyl diphosphate + Diphosphate  (cytoplasm)

4. all-trans-Heptaprenyltransferase (HETT), EC 2.5.1.90
   all-trans-Heptaprenyl diphosphate + Isopentenyl diphosphate -> all-trans-Octaprenyl diphosphate + Diphosphate  (cytoplasm)

5. di-trans,poly-cis-Decaprenyl-diphosphate:isopentenyl-diphosphate (IPDPUPT), EC 2.5.1.31
   7 Isopentenyl diphosphate + trans,trans,cis-Geranylgeranyl diphosphate -> 7 Diphosphate + Undecaprenyl diphosphate  (cytoplasm)
   Genes: peg.98

6. 2-C-methyl-D-erythritol 4-phosphate cytidylyltransferase (MEPCT), EC 2.7.7.60
   2-C-methyl-D-erythritol 4-phosphate + CTP + H+ -> 4-(cytidine 5-diphospho)-2-C-methyl-D-erythritol + Diphosphate  (cytoplasm)
   Genes: peg.378

Genes: peg.98, peg.378